Thiamine metabolism - Asaia bogorensis
KEGG pathway abg00730
Organism: Asaia bogorensis (Prokaryotes > Bacteria > Alphaproteobacteria > Asaia)
The steps and any description are KEGG's general ones. This genome's genes are matched to them by orthology.
Class: Metabolism > Metabolism of cofactors and vitamins

Thiamine biosynthesis, prokaryotes, AIR (+ DXP/glycine) => TMP/TPP (module M00895, partly present)
(1) Sulfur-carrier protein => Adenylyl-[sulfur-carrier protein]. Reaction R07459. No gene is listed for this step.
(2) Adenylyl-[sulfur-carrier protein] => Thiocarboxy-[sulfur-carrier protein]. Reaction R07461. No gene is listed for this step.
(3) New starting compound: Glycine => Iminoglycine. Glycine + Oxygen <=> Iminoglycine + Hydrogen peroxide (R07463, EC 1.4.3.19). Catalysed by glycine oxidase: thiO (Asbog_01318).
(4) 1-Deoxy-D-xylulose 5-phosphate + Iminoglycine + Thiocarboxy-[sulfur-carrier protein] => 2-[(2R,5Z)-2-Carboxy-4-methylthiazol-5(2H)-ylidene]ethyl phosphate. 1-Deoxy-D-xylulose 5-phosphate + Iminoglycine + Thiocarboxy-[sulfur-carrier protein] <=> 2-[(2R,5Z)-2-Carboxy-4-methylthiazol-5(2H)-ylidene]ethyl phosphate + Sulfur-carrier protein + 2 H2O (R10247, EC 2.8.1.10). Catalysed by thiazole synthase: thiG (Asbog_01320).
(5) 2-[(2R,5Z)-2-Carboxy-4-methylthiazol-5(2H)-ylidene]ethyl phosphate => 2-(2-Carboxy-4-methylthiazol-5-yl)ethyl phosphate. Reaction R09977. No gene is listed for this step.
(6) New starting compound: Aminoimidazole ribotide => 4-Amino-2-methyl-5-(phosphooxymethyl)pyrimidine. Aminoimidazole ribotide + S-Adenosyl-L-methionine <=> 4-Amino-2-methyl-5-(phosphooxymethyl)pyrimidine + 5'-Deoxyadenosine + L-Methionine + Formate + CO (R03472, EC 4.1.99.17). Catalysed by phosphomethylpyrimidine synthase: thiC (Asbog_01372).
(7) 4-Amino-2-methyl-5-(phosphooxymethyl)pyrimidine => 4-Amino-5-hydroxymethyl-2-methylpyrimidine diphosphate. ATP + 4-Amino-2-methyl-5-(phosphooxymethyl)pyrimidine <=> ADP + 4-Amino-5-hydroxymethyl-2-methylpyrimidine diphosphate (R04509, EC 2.7.4.7). Catalysed by hydroxymethylpyrimidine/phosphomethylpyrimidine kinase: Asbog_01940.
(8) 4-Amino-5-hydroxymethyl-2-methylpyrimidine diphosphate + 2-(2-Carboxy-4-methylthiazol-5-yl)ethyl phosphate => Thiamin monophosphate. 4-Amino-5-hydroxymethyl-2-methylpyrimidine diphosphate + 2-(2-Carboxy-4-methylthiazol-5-yl)ethyl phosphate <=> Thiamin monophosphate + Diphosphate + CO2 (R10712, EC 2.5.1.3). Catalysed by thiamine-phosphate pyrophosphorylase: thiE (Asbog_01321), Asbog_02575.
(9) Thiamin monophosphate => Thiamin diphosphate. ATP + Thiamin monophosphate <=> ADP + Thiamin diphosphate (R00617, EC 2.7.4.16). Catalysed by thiamine-monophosphate kinase: thiL (Asbog_01256).

Thiamine salvage pathway, HMP/HET => TMP (module M00899, partly present)
(1) 5-(2-Hydroxyethyl)-4-methylthiazole => 4-Methyl-5-(2-phosphooxyethyl)thiazole. Reaction R04448. No gene is listed for this step.
(2) New starting compound: 4-Amino-5-hydroxymethyl-2-methylpyrimidine => 4-Amino-2-methyl-5-(phosphooxymethyl)pyrimidine. ATP + 4-Amino-5-hydroxymethyl-2-methylpyrimidine <=> ADP + 4-Amino-2-methyl-5-(phosphooxymethyl)pyrimidine (R03471, EC 2.7.1.49). Catalysed by hydroxymethylpyrimidine/phosphomethylpyrimidine kinase: Asbog_01940.
(3) 4-Amino-2-methyl-5-(phosphooxymethyl)pyrimidine => 4-Amino-5-hydroxymethyl-2-methylpyrimidine diphosphate. Reaction R04509 (Asbog_01940), as in step 7 of module M00895.
(4) 4-Amino-5-hydroxymethyl-2-methylpyrimidine diphosphate + 4-Methyl-5-(2-phosphooxyethyl)thiazole => Thiamin monophosphate. 4-Amino-5-hydroxymethyl-2-methylpyrimidine diphosphate + 4-Methyl-5-(2-phosphooxyethyl)thiazole <=> Diphosphate + Thiamin monophosphate (R03223, EC 2.5.1.3). Catalysed by thiamine-phosphate pyrophosphorylase: thiE, Asbog_02575.

Further reactions
  Thiamin diphosphate => Thiamin triphosphate. Thiamin diphosphate + ADP <=> Thiamin triphosphate + AMP (R11319, EC 2.7.4.3). Catalysed by adenylate kinase: adk (Asbog_00753).
  D-Glyceraldehyde 3-phosphate + Pyruvate => 1-Deoxy-D-xylulose 5-phosphate. Pyruvate + D-Glyceraldehyde 3-phosphate <=> 1-Deoxy-D-xylulose 5-phosphate + CO2 (R05636, EC 2.2.1.7). Catalysed by 1-deoxy-D-xylulose-5-phosphate synthase: dxs (Asbog_01632).
  [Enzyme]-cysteine + L-Cysteine => [Enzyme]-S-sulfanylcysteine. [Enzyme]-cysteine + L-Cysteine <=> [Enzyme]-S-sulfanylcysteine + L-Alanine (R07460, EC 2.8.1.7). Catalysed by cysteine desulfurase: Asbog_02056, Asbog_02057.

Compounds on the reference map, across all species
NAD+; Pyridoxal phosphate; Pyruvate; Glycine; Thiamin diphosphate; L-Tyrosine; L-Cysteine; D-Glyceraldehyde 3-phosphate; Thiamine; Thiamin monophosphate; 4-Amino-5-hydroxymethyl-2-methylpyrimidine; Thiamine acetic acid; Thiamin triphosphate; Aminoimidazole ribotide; 5-(2-Hydroxyethyl)-4-methylthiazole; 4-Methyl-5-(2-phosphooxyethyl)thiazole; 4-Amino-2-methyl-5-(phosphooxymethyl)pyrimidine; 4-Amino-5-hydroxymethyl-2-methylpyrimidine diphosphate; Thiamine aldehyde; 1-Deoxy-D-xylulose 5-phosphate; Iminoglycine; Sulfur-carrier protein; [Enzyme]-cysteine; [Enzyme]-S-sulfanylcysteine; Adenylyl-[sulfur-carrier protein]; Thiocarboxy-[sulfur-carrier protein]; N-Formyl-4-amino-5-aminomethyl-2-methylpyrimidine; 2-[(2R,5Z)-2-Carboxy-4-methylthiazol-5(2H)-ylidene]ethyl phosphate; 2-(2-Carboxy-4-methylthiazol-5-yl)ethyl phosphate; 4-Amino-5-aminomethyl-2-methylpyrimidine; ADP-5-ethyl-4-methylthiazole-2-carboxylate

Related pathways
  Glycolysis / Gluconeogenesis; Purine metabolism; Glycine, serine and threonine metabolism; Cysteine and methionine metabolism; Phenylalanine, tyrosine and tryptophan biosynthesis; Vitamin B6 metabolism
